Chlorocyclohexane and chlorobenzene degradation - Deefgea tanakiae
KEGG pathway dtk00361
Organism: Deefgea tanakiae (Prokaryotes > Bacteria > Betaproteobacteria > Deefgea)
The steps and any description are KEGG's general ones. This genome's genes are matched to them by orthology.
Class: Metabolism > Xenobiotics biodegradation and metabolism

Reactions
* 2,5-Dichloro-carboxymethylenebut-2-en-4-olide => 2,5-Dichloro-4-oxohex-2-enedioate. 2,5-Dichloro-carboxymethylenebut-2-en-4-olide + H2O <=> 2,5-Dichloro-4-oxohex-2-enedioate (R06835, EC 3.1.1.45). Catalysed by carboxymethylenebutenolidase: K4H28_16505.
* cis-2-Chloro-4-carboxymethylenebut-2-en-1,4-olide => 2-Chloromaleylacetate. cis-2-Chloro-4-carboxymethylenebut-2-en-1,4-olide + H2O <=> 2-Chloromaleylacetate (R05511, EC 3.1.1.45). Catalysed by carboxymethylenebutenolidase: K4H28_16505.
* trans-4-Carboxymethylenebut-2-en-4-olide => 2-Maleylacetate. trans-4-Carboxymethylenebut-2-en-4-olide + H2O <=> 2-Maleylacetate (R06838, EC 3.1.1.45). Catalysed by carboxymethylenebutenolidase: K4H28_16505.
* cis-4-Carboxymethylenebut-2-en-4-olide => 2-Maleylacetate. cis-4-Carboxymethylenebut-2-en-4-olide + H2O <=> 2-Maleylacetate (R03893, EC 3.1.1.45). Catalysed by carboxymethylenebutenolidase: K4H28_16505.
* Protoanemonin => cis-Acetylacrylate. Protoanemonin + H2O <=> cis-Acetylacrylate (R05510, EC 3.1.1.45). Catalysed by carboxymethylenebutenolidase: K4H28_16505.
* 2,3,5-Trichlorodienelactone => 2,3,5-Trichloromaleylacetate. 2,3,5-Trichlorodienelactone + H2O <=> 2,3,5-Trichloromaleylacetate (R09136, EC 3.1.1.45). Catalysed by carboxymethylenebutenolidase: K4H28_16505.
